A KEGG organism pathway
Organism: Sphingopyxis alaskensis (Prokaryotes > Bacteria > Alphaproteobacteria > Sphingopyxis)
Projected from a reference pathway through KEGG orthologs, so not all of it need apply to this organism.

Reaction sequence 1 (genes listed for only part of it):
Step 1: Palmitoyl-CoA => trans-Hexadec-2-enoyl-CoA. Palmitoyl-CoA + FAD <=> trans-Hexadec-2-enoyl-CoA + FADH2 (R01279, EC 1.3.8.7, 1.3.8.8). Catalysed by acyl-CoA dehydrogenase: Sala_2313, Sala_0860, Sala_1241, Sala_1247, Sala_3074, Sala_3077, Sala_1692, Sala_1859; long-chain-acyl-CoA dehydrogenase: Sala_3159.
Step 2: trans-Hexadec-2-enoyl-CoA <=> (S)-3-Hydroxyhexadecanoyl-CoA. (S)-3-Hydroxyhexadecanoyl-CoA <=> trans-Hexadec-2-enoyl-CoA + H2O (R04738, EC 4.2.1.17). Catalysed by enoyl-CoA hydratase: Sala_3055.
Step 3: (S)-3-Hydroxyhexadecanoyl-CoA <=> 3-Oxopalmitoyl-CoA. (S)-3-Hydroxyhexadecanoyl-CoA + NAD+ <=> 3-Oxopalmitoyl-CoA + NADH + H+ (R04737, EC 1.1.1.35). Catalysed by 3-hydroxyacyl-CoA dehydrogenase: Sala_3068.
Step 4: 3-Oxopalmitoyl-CoA <=> Tetradecanoyl-CoA + Acetyl-CoA. Reaction R03991. No gene is listed for this step.
Step 5: Tetradecanoyl-CoA => trans-Tetradec-2-enoyl-CoA. Tetradecanoyl-CoA + FAD <=> trans-Tetradec-2-enoyl-CoA + FADH2 (R03990, EC 1.3.8.7, 1.3.8.8). Catalysed by acyl-CoA dehydrogenase: Sala_2313, Sala_0860, Sala_1241, Sala_1247, Sala_3074, Sala_3077, Sala_1692, Sala_1859; long-chain-acyl-CoA dehydrogenase: Sala_3159.
Step 6: trans-Tetradec-2-enoyl-CoA <=> (S)-3-Hydroxytetradecanoyl-CoA. (S)-3-Hydroxytetradecanoyl-CoA <=> trans-Tetradec-2-enoyl-CoA + H2O (R04740, EC 4.2.1.17). Catalysed by enoyl-CoA hydratase: Sala_3055.
Step 7: (S)-3-Hydroxytetradecanoyl-CoA <=> 3-Oxotetradecanoyl-CoA. (S)-3-Hydroxytetradecanoyl-CoA + NAD+ <=> 3-Oxotetradecanoyl-CoA + NADH (R04739, EC 1.1.1.35). Catalysed by 3-hydroxyacyl-CoA dehydrogenase: Sala_3068.
Step 8: 3-Oxotetradecanoyl-CoA <=> Lauroyl-CoA + Acetyl-CoA. Reaction R03858. No gene is listed for this step.
Step 9: Lauroyl-CoA => 2-trans-Dodecenoyl-CoA. Lauroyl-CoA + FAD <=> 2-trans-Dodecenoyl-CoA + FADH2 (R03857, EC 1.3.8.7, 1.3.8.8). Catalysed by acyl-CoA dehydrogenase: Sala_2313, Sala_0860, Sala_1241, Sala_1247, Sala_3074, Sala_3077, Sala_1692, Sala_1859; long-chain-acyl-CoA dehydrogenase: Sala_3159.
Step 10: 2-trans-Dodecenoyl-CoA <=> (S)-3-Hydroxydodecanoyl-CoA. (S)-3-Hydroxydodecanoyl-CoA <=> 2-trans-Dodecenoyl-CoA + H2O (R04170, EC 4.2.1.17). Catalysed by enoyl-CoA hydratase: Sala_3055.
Step 11: (S)-3-Hydroxydodecanoyl-CoA <=> 3-Oxododecanoyl-CoA. (S)-3-Hydroxydodecanoyl-CoA + NAD+ <=> 3-Oxododecanoyl-CoA + NADH + H+ (R04741, EC 1.1.1.35). Catalysed by 3-hydroxyacyl-CoA dehydrogenase: Sala_3068.
Step 12: 3-Oxododecanoyl-CoA <=> Decanoyl-CoA + Acetyl-CoA. Reaction R04742. No gene is listed for this step.
Step 13: Decanoyl-CoA => trans-Dec-2-enoyl-CoA. Decanoyl-CoA + FAD <=> trans-Dec-2-enoyl-CoA + FADH2 (R04754, EC 1.3.8.7, 1.3.8.8). Catalysed by acyl-CoA dehydrogenase: Sala_2313, Sala_0860, Sala_1241, Sala_1247, Sala_3074, Sala_3077, Sala_1692, Sala_1859; long-chain-acyl-CoA dehydrogenase: Sala_3159.
Step 14: trans-Dec-2-enoyl-CoA <=> (S)-Hydroxydecanoyl-CoA. (S)-Hydroxydecanoyl-CoA <=> trans-Dec-2-enoyl-CoA + H2O (R04744, EC 4.2.1.17). Catalysed by enoyl-CoA hydratase: Sala_3055.
Step 15: (S)-Hydroxydecanoyl-CoA <=> 3-Oxodecanoyl-CoA. (S)-Hydroxydecanoyl-CoA + NAD+ <=> 3-Oxodecanoyl-CoA + NADH + H+ (R04743, EC 1.1.1.35). Catalysed by 3-hydroxyacyl-CoA dehydrogenase: Sala_3068.
Step 16: 3-Oxodecanoyl-CoA <=> Octanoyl-CoA + Acetyl-CoA. Reaction R03778. No gene is listed for this step.
Step 17: Octanoyl-CoA => trans-Oct-2-enoyl-CoA. Octanoyl-CoA + FAD <=> trans-Oct-2-enoyl-CoA + FADH2 (R03777, EC 1.3.8.7, 1.3.8.8). Catalysed by acyl-CoA dehydrogenase: Sala_2313, Sala_0860, Sala_1241, Sala_1247, Sala_3074, Sala_3077, Sala_1692, Sala_1859; long-chain-acyl-CoA dehydrogenase: Sala_3159.
Step 18: trans-Oct-2-enoyl-CoA <=> (S)-3-Hydroxyoctanoyl-CoA. (S)-3-Hydroxyoctanoyl-CoA <=> trans-Oct-2-enoyl-CoA + H2O (R04746, EC 4.2.1.17). Catalysed by enoyl-CoA hydratase: Sala_3055.
Step 19: (S)-3-Hydroxyoctanoyl-CoA <=> 3-Oxooctanoyl-CoA. (S)-3-Hydroxyoctanoyl-CoA + NAD+ <=> 3-Oxooctanoyl-CoA + NADH + H+ (R04745, EC 1.1.1.35). Catalysed by 3-hydroxyacyl-CoA dehydrogenase: Sala_3068.
Step 20: 3-Oxooctanoyl-CoA <=> Hexanoyl-CoA + Acetyl-CoA. Reaction R04747. No gene is listed for this step.
Step 21: Hexanoyl-CoA => trans-Hex-2-enoyl-CoA. Hexanoyl-CoA + FAD <=> trans-Hex-2-enoyl-CoA + FADH2 (R04751, EC 1.3.8.7, 1.3.8.8). Catalysed by acyl-CoA dehydrogenase: Sala_2313, Sala_0860, Sala_1241, Sala_1247, Sala_3074, Sala_3077, Sala_1692, Sala_1859; long-chain-acyl-CoA dehydrogenase: Sala_3159.
Step 22: trans-Hex-2-enoyl-CoA <=> (S)-Hydroxyhexanoyl-CoA. (S)-Hydroxyhexanoyl-CoA <=> trans-Hex-2-enoyl-CoA + H2O (R04749, EC 4.2.1.17). Catalysed by enoyl-CoA hydratase: Sala_3055.
Step 23: (S)-Hydroxyhexanoyl-CoA <=> 3-Oxohexanoyl-CoA. (S)-Hydroxyhexanoyl-CoA + NAD+ <=> 3-Oxohexanoyl-CoA + NADH + H+ (R04748, EC 1.1.1.35). Catalysed by 3-hydroxyacyl-CoA dehydrogenase: Sala_3068.
Step 24: 3-Oxohexanoyl-CoA <=> Butanoyl-CoA + Acetyl-CoA. Acetyl-CoA + Butanoyl-CoA <=> CoA + 3-Oxohexanoyl-CoA (R01177, EC 2.3.1.9). Catalysed by acetyl-CoA C-acetyltransferase: Sala_1637, Sala_1809, Sala_2896, Sala_3158, Sala_0781, Sala_1006, Sala_1244, Sala_0110, Sala_1005, Sala_2162.
Step 25: Butanoyl-CoA => Crotonoyl-CoA. Butanoyl-CoA + FAD <=> FADH2 + Crotonoyl-CoA (R01175, EC 1.3.8.7). Catalysed by acyl-CoA dehydrogenase: Sala_2313, Sala_0860, Sala_1241, Sala_1247, Sala_3074, Sala_3077, Sala_1692, Sala_1859.
Step 26: Crotonoyl-CoA <=> (S)-3-Hydroxybutanoyl-CoA. (S)-3-Hydroxybutanoyl-CoA <=> Crotonoyl-CoA + H2O (R03026, EC 4.2.1.17). Catalysed by enoyl-CoA hydratase: Sala_3055.
Step 27: (S)-3-Hydroxybutanoyl-CoA <=> Acetoacetyl-CoA. (S)-3-Hydroxybutanoyl-CoA + NAD+ <=> Acetoacetyl-CoA + NADH + H+ (R01975, EC 1.1.1.35). Catalysed by 3-hydroxyacyl-CoA dehydrogenase: Sala_3068.
Step 28: Acetoacetyl-CoA <=> Acetyl-CoA. 2 Acetyl-CoA <=> CoA + Acetoacetyl-CoA (R00238, EC 2.3.1.9). Catalysed by acetyl-CoA C-acetyltransferase: Sala_1637, Sala_1809, Sala_2896, Sala_3158, Sala_0781, Sala_1006, Sala_1244, Sala_0110, Sala_1005, Sala_2162.

Further reactions:
  Hexadecanoic acid <=> Palmitoyl-CoA. ATP + Hexadecanoic acid + CoA <=> AMP + Palmitoyl-CoA + Diphosphate (R01280, EC 6.2.1.3). Catalysed by long-chain-fatty-acid---CoA ligase: Sala_0169, Sala_0682, Sala_0881, Sala_3218.
  Glutaryl-CoA => Crotonoyl-CoA. Glutaryl-CoA + FAD <=> FADH2 + Crotonoyl-CoA + CO2 (R02487, EC 1.3.8.6). Catalysed by glutaryl-CoA dehydrogenase: Sala_2879.
  Primary alcohol <=> Aldehyde. Primary alcohol + NAD+ <=> Aldehyde + NADH + H+ (R00623, EC 1.1.1.1). Catalysed by S-(hydroxymethyl)glutathione dehydrogenase / alcohol dehydrogenase: Sala_3073, Sala_1839; alcohol dehydrogenase, propanol-preferring: Sala_2455.
  Aldehyde <=> Fatty acid. Aldehyde + NAD+ + H2O <=> Fatty acid + NADH + H+ (R00631, EC 1.2.1.3). Catalysed by aldehyde dehydrogenase (NAD+): Sala_0154, Sala_0902.
  Oxidized rubredoxin => Reduced rubredoxin. 2 Reduced rubredoxin + NAD+ + H+ <=> 2 Oxidized rubredoxin + NADH (R02000, EC 1.18.1.3). Catalysed by 3-phenylpropionate/trans-cinnamate dioxygenase ferredoxin reductase component: Sala_1971.

Name of this pathway: Fatty acid degradation - Sphingopyxis alaskensis
KEGG pathway sal00071
Class: Metabolism > Lipid metabolism

Modules complete in this genome:
  beta-Oxidation, acyl-CoA synthesis (M00086)
  beta-Oxidation (M00087)
